ADP-L-glycero-beta-D-manno-heptose biosynthesis in Photorhabdus cinerea

Class: Nucleotide-sugar biosynthesis. Proteins placed by automatic annotation (unreviewed entries).

Sub-pathway: ADP-L-glycero-beta-D-manno-heptose from D-glycero-beta-D-manno-heptose 7-phosphate
Step 1 of 4: D-glycero-beta-D-manno-heptose-7-phosphate kinase (EC 2.7.1.167); D-glycero-beta-D-manno-heptose 1-phosphate adenylyltransferase (EC 2.7.7.70). Genes: hldE (C5469_11400, A0A7X5THC7)
  D-glycero-beta-D-manno-heptose 7-phosphate + ATP = D-glycero-beta-D-manno-heptose 1,7-bisphosphate + ADP + H(+) [RHEA:27473]
  D-glycero-beta-D-manno-heptose 1-phosphate + ATP + H(+) = ADP-D-glycero-beta-D-manno-heptose + diphosphate [RHEA:27465]
Step 4 of 4: ADP-glyceromanno-heptose 6-epimerase (EC 5.1.3.20). Genes: hldD (C5469_07520, A0A7X5QD39)
  ADP-D-glycero-beta-D-manno-heptose = ADP-L-glycero-beta-D-manno-heptose [RHEA:17577]
